AGORA2 Collinsella aerofaciens ERR2230156: Purine synthesis
Organism: Collinsella aerofaciens ERR2230156
11 reactions and 9 genes.

1. adenylsuccinate lyase (ADSL1r), EC 4.3.2.2
   N6-(1,2-Dicarboxyethyl)-AMP <=> AMP + Fumarate  (cytosol)
   Genes: ERR2230156.contigs.RAST.CDS.1430

2. adenylosuccinate lyase (ADSL2r), EC 4.3.2.2
   (S)-2-[5-Amino-1-(5-phospho-D-ribosyl)imidazole-4-carboxamido]succinate <=> 5-Amino-1-(5-Phospho-D-ribosyl)imidazole-4-carboxamide + Fumarate  (cytosol)
   Genes: ERR2230156.contigs.RAST.CDS.1430

3. Phosphoribosylaminoimidazolecarboxamide Formyltransferase (AICART), EC 2.1.2.3
   10-Formyltetrahydrofolate + 5-Amino-1-(5-Phospho-D-ribosyl)imidazole-4-carboxamide <=> 5-Formamido-1-(5-phospho-D-ribosyl)imidazole-4-carboxamide + 5,6,7,8-Tetrahydrofolate  (cytosol)
   Genes: ERR2230156.contigs.RAST.CDS.315 and ERR2230156.contigs.RAST.CDS.315

4. IMP Cyclohydrolase (IMPC), EC 2.1.2.3, 3.5.4.10
   Water + IMP <=> 5-Formamido-1-(5-phospho-D-ribosyl)imidazole-4-carboxamide  (cytosol)
   Genes: ERR2230156.contigs.RAST.CDS.315 and ERR2230156.contigs.RAST.CDS.315

5. Glutamine Phosphoribosyldiphosphate Amidotransferase (GLUPRT), EC 2.4.2.14
   L-glutamine + Water + 5-Phospho-alpha-D-ribose 1-diphosphate => L-glutamate + Diphosphate + 5-Phospho-beta-D-ribosylamine  (cytosol)
   Genes: ERR2230156.contigs.RAST.CDS.1480

6. phosphoribosylglycinamide synthetase (PRAGS), EC 6.3.4.13
   ATP + Glycine + 5-Phospho-beta-D-ribosylamine => ADP + N1-(5-Phospho-D-ribosyl)glycinamide + proton + hydrogenphosphate  (cytosol)
   Genes: ERR2230156.contigs.RAST.CDS.1469

7. phosphoribosylglycinamide formyltransferase, irreversible (GARFTi), EC 2.1.2.2
   10-Formyltetrahydrofolate + N1-(5-Phospho-D-ribosyl)glycinamide => N2-Formyl-N1-(5-phospho-D-ribosyl)glycinamide + proton + 5,6,7,8-Tetrahydrofolate  (cytosol)
   Genes: ERR2230156.contigs.RAST.CDS.1482

8. Phosphoribosylformylglycinamidine Synthase (PRFGS), EC 6.3.5.3
   ATP + N2-Formyl-N1-(5-phospho-D-ribosyl)glycinamide + L-glutamine + Water => ADP + 2-(Formamido)-N1-(5-phospho-D-ribosyl)acetamidine + L-glutamate + proton + hydrogenphosphate  (cytosol)
   Genes: ERR2230156.contigs.RAST.CDS.1384 and unknown gene and ERR2230156.contigs.RAST.CDS.1384

9. phosphoribosylaminoimidazole synthase (PRAIS), EC 6.3.3.1
   ATP + 2-(Formamido)-N1-(5-phospho-D-ribosyl)acetamidine => ADP + 5-amino-1-(5-phospho-D-ribosyl)imidazole + 2 proton + hydrogenphosphate  (cytosol)
   Genes: ERR2230156.contigs.RAST.CDS.1481

10. Phosphoribosylaminoimidazole carboxylase (AIRC4), EC 4.1.1.21
   5-amino-1-(5-phospho-D-ribosyl)imidazole + ATP + Bicarbonate => 5-amino-1-(5-phospho-D-ribosyl)imidazole-4-carboxylate + ADP + proton + hydrogenphosphate  (cytosol)
   Genes: ERR2230156.contigs.RAST.CDS.1475 and unknown gene

11. phosphoribosylaminoimidazolesuccinocarboxamide synthase (PRASCSi), EC 6.3.2.6
   5-amino-1-(5-phospho-D-ribosyl)imidazole-4-carboxylate + L-aspartate + ATP => (S)-2-[5-Amino-1-(5-phospho-D-ribosyl)imidazole-4-carboxamido]succinate + ADP + proton + hydrogenphosphate  (cytosol)
   Genes: ERR2230156.contigs.RAST.CDS.1425